L-serine biosynthesis in Chryseobacterium fistulae

Class: Amino-acid biosynthesis. Proteins placed by automatic annotation (unreviewed entries).

Sub-pathway: L-serine from 3-phospho-D-glycerate
Step 2 of 3: phosphoserine transaminase (EC 2.6.1.52). Genes: serC (CHRY9393_01062, A0A6N4XSM8)
  O-phospho-L-serine + 2-oxoglutarate = 3-phosphooxypyruvate + L-glutamate [RHEA:14329]
  4-(phosphooxy)-L-threonine + 2-oxoglutarate = (R)-3-hydroxy-2-oxo-4-phosphooxybutanoate + L-glutamate [RHEA:16573]
